A KEGG organism pathway
Organism: Mammaliicoccus stepanovicii (Prokaryotes > Bacteria > Bacilli > Mammaliicoccus)
The steps and any description are KEGG's general ones. This genome's genes are matched to them by orthology.

## Reaction sequence 1
(1) L-Histidine <=> D-Histidine (R12313, EC 5.1.1.24). Catalysed by histidine racemase: SAMEA4384403_1088.
(2) D-Histidine => (2S)-2-Amino-4-{[(1R)-1-carboxy-2-(1H-imidazol-4-yl)ethyl]amino}butanoate. S-Adenosyl-L-methionine + D-Histidine <=> (2S)-2-Amino-4-{[(1R)-1-carboxy-2-(1H-imidazol-4-yl)ethyl]amino}butanoate + 5'-Methylthioadenosine (R12341, EC 2.5.1.152). Catalysed by histidine 2-aminobutanoyltransferase: SAMEA4384403_1089.
(3) (2S)-2-Amino-4-{[(1R)-1-carboxy-2-(1H-imidazol-4-yl)ethyl]amino}butanoate => Staphylopine. Staphylopine + NADP+ + H2O <=> (2S)-2-Amino-4-{[(1R)-1-carboxy-2-(1H-imidazol-4-yl)ethyl]amino}butanoate + Pyruvate + NADPH + H+ (R12237, EC 1.5.1.52). Catalysed by staphylopine/pseudopaline/yersinopine dehydrogenase: SAMEA4384403_1090.

## Further reactions
D-Ornithine <=> 5-Amino-2-oxopentanoic acid. D-Ornithine + 2-Oxo acid <=> 5-Amino-2-oxopentanoic acid + D-Amino acid (R02459, EC 2.6.1.21). Catalysed by D-alanine transaminase: dat (SAMEA4384403_0987).
D-Arginine <=> 5-Guanidino-2-oxopentanoate. D-Arginine + 2-Oxo acid <=> 5-Guanidino-2-oxopentanoate + D-Amino acid (R02924, EC 2.6.1.21). Catalysed by D-alanine transaminase: dat.
L-Alanine <=> D-Alanine (R00401, EC 5.1.1.1). Catalysed by alanine racemase: alr (SAMEA4384403_1377), alr1 (SAMEA4384403_0680).
D-Alanine <=> Pyruvate. D-Alanine + 2-Oxoglutarate <=> Pyruvate + D-Glutamate (R01148, EC 2.6.1.21). Catalysed by D-alanine transaminase: dat.
D-Alanine => D-Alanyl-D-alanine. ATP + 2 D-Alanine <=> ADP + Orthophosphate + D-Alanyl-D-alanine (R01150, EC 6.3.2.4). Catalysed by D-alanine-D-alanine ligase: ddl (SAMEA4384403_0672).
D-Alanine <=> Pyruvate. D-Amino acid + Pyruvate <=> 2-Oxo acid + D-Alanine (R01344, EC 2.6.1.21). Catalysed by D-alanine transaminase: dat.
D-Alanine => O-D-Alanyl-poly(ribitol phosphate). ATP + D-Alanine + Poly(ribitol phosphate) <=> AMP + Diphosphate + O-D-Alanyl-poly(ribitol phosphate) (R02718, EC 6.1.1.13). Catalysed by D-alanine--poly(phosphoribitol) ligase subunit 1: dltA (SAMEA4384403_1929); D-alanine--poly(phosphoribitol) ligase subunit 2: dltC (SAMEA4384403_1927).
D-Glutamine => D-Glutamate. D-Glutamine + H2O <=> D-Glutamate + Ammonia (R01579, EC 3.5.1.2). Catalysed by phosphoribosylformylglycinamidine synthase subunit PurQ / glutaminase: purQ (SAMEA4384403_1770).
D-Glutamate => UDP-N-acetylmuramoyl-L-alanyl-D-glutamate. ATP + UDP-N-acetylmuramoyl-L-alanine + D-Glutamate <=> ADP + Orthophosphate + UDP-N-acetylmuramoyl-L-alanyl-D-glutamate (R02783, EC 6.3.2.9). Catalysed by UDP-N-acetylmuramoylalanine--D-glutamate ligase: murD (SAMEA4384403_1648).
N-Acetyl-D-glutamate <=> N-Acetyl-L-glutamate (R13097, EC 5.1.1.25). Catalysed by L-Ala-D/L-Glu epimerase / N-acetyl-D-glutamate racemase: ykfB (SAMEA4384403_2414).
L-Glutamate <=> D-Glutamate (R00260, EC 5.1.1.3). Catalysed by glutamate racemase: murI_2 (SAMEA4384403_1673), murI_1 (SAMEA4384403_0277).
D-Serine <=> Pyruvate. D-Serine <=> Pyruvate + Ammonia (R00221, EC 4.3.1.18). Catalysed by D-serine dehydratase: dsdA (SAMEA4384403_0448).
D-Phenylalanine <=> Phenylpyruvate. D-Phenylalanine + 2-Oxoglutarate <=> Phenylpyruvate + D-Glutamate (R01582, EC 2.6.1.21). Catalysed by D-alanine transaminase: dat.
meso-2,6-Diaminoheptanedioate => L-Lysine. meso-2,6-Diaminoheptanedioate <=> L-Lysine + CO2 (R00451, EC 4.1.1.20). Catalysed by diaminopimelate decarboxylase: lysA_2 (SAMEA4384403_1376).
D-Lysine => 6-Amino-2-oxohexanoate. D-Lysine + 2-Oxo acid <=> 6-Amino-2-oxohexanoate + D-Amino acid (R02851, EC 2.6.1.21). Catalysed by D-alanine transaminase: dat.
Pseudopaline + NADP+ + H2O <=> N-[(3S)-3-Amino-3-carboxypropyl]-L-histidine + 2-Oxoglutarate + NADPH + H+ (R13703). Catalysed by staphylopine/pseudopaline/yersinopine dehydrogenase: SAMEA4384403_1090.

The pathway described above: D-Amino acid metabolism - Mammaliicoccus stepanovicii
KEGG pathway sste00470
Class: Metabolism > Metabolism of other amino acids

## Modules complete in this genome
Staphylopine biosynthesis, L-histidine => staphylopine (M00949)
